# Valine, leucine and isoleucine biosynthesis - Amycolatopsis sp. YIM 10
KEGG pathway amyy00290
Organism: Amycolatopsis sp. YIM 10 (Prokaryotes > Bacteria > Actinomycetota > Amycolatopsis)
Genes are placed on KEGG's reference pathway by orthology. The organism may not use every step.
Class: Metabolism > Amino acid metabolism

Valine/isoleucine biosynthesis, pyruvate => valine / 2-oxobutanoate => isoleucine (module M00019, complete in this genome):
(1) Pyruvate => (S)-2-Acetolactate. (S)-2-Acetolactate + CO2 <=> 2 Pyruvate (R00226, EC 2.2.1.6). Catalysed by acetolactate synthase I/II/III large subunit: ydaP2 (YIM_45885), ilvB1 (YIM_09645), mdlC1 (YIM_19135), ilvX (YIM_05950), aruI2 (YIM_06060), ilvB2 (YIM_31110), mdlC2 (YIM_22205), ilvG2 (YIM_23390); acetolactate synthase I/III small subunit: ilvH (YIM_09650).
(2) (S)-2-Acetolactate <=> 3-Hydroxy-3-methyl-2-oxobutanoic acid (R05071, EC 1.1.1.86). Catalysed by ketol-acid reductoisomerase: ilvC (YIM_09655).
(3) 3-Hydroxy-3-methyl-2-oxobutanoic acid <=> (R)-2,3-Dihydroxy-3-methylbutanoate. (R)-2,3-Dihydroxy-3-methylbutanoate + NADP+ <=> 3-Hydroxy-3-methyl-2-oxobutanoic acid + NADPH + H+ (R04440, EC 1.1.1.86). Catalysed by ketol-acid reductoisomerase: ilvC.
  Alternative to steps 2-3: (S)-2-Acetolactate => (R)-2,3-Dihydroxy-3-methylbutanoate. (R)-2,3-Dihydroxy-3-methylbutanoate + NADP+ <=> (S)-2-Acetolactate + NADPH + H+ (R04439, EC 1.1.1.86). Catalysed by ketol-acid reductoisomerase: ilvC.
(4) (R)-2,3-Dihydroxy-3-methylbutanoate => 3-Methyl-2-oxobutanoic acid. (R)-2,3-Dihydroxy-3-methylbutanoate <=> 3-Methyl-2-oxobutanoic acid + H2O (R04441, EC 4.2.1.9). Catalysed by dihydroxy-acid dehydratase: ilvD2 (YIM_09635), ilvD1 (YIM_03090).
(5) 3-Methyl-2-oxobutanoic acid => L-Valine. L-Valine + 2-Oxoglutarate <=> 3-Methyl-2-oxobutanoic acid + L-Glutamate (R01214, EC 2.6.1.42). Catalysed by branched-chain amino acid aminotransferase: ilvE (YIM_12255).
(6) New starting compound: 2-Oxobutanoate => (S)-2-Aceto-2-hydroxybutanoate. Pyruvate + 2-Oxobutanoate <=> (S)-2-Aceto-2-hydroxybutanoate + CO2 (R08648, EC 2.2.1.6). Catalysed by acetolactate synthase I/II/III large subunit: ydaP2, ilvB1, mdlC1, ilvX, aruI2, ilvB2, mdlC2, ilvG2; acetolactate synthase I/III small subunit: ilvH.
(7) (S)-2-Aceto-2-hydroxybutanoate <=> (R)-3-Hydroxy-3-methyl-2-oxopentanoate (R05069, EC 1.1.1.86). Catalysed by ketol-acid reductoisomerase: ilvC.
(8) (R)-3-Hydroxy-3-methyl-2-oxopentanoate <=> (R)-2,3-Dihydroxy-3-methylpentanoate. (R)-2,3-Dihydroxy-3-methylpentanoate + NADP+ <=> (R)-3-Hydroxy-3-methyl-2-oxopentanoate + NADPH + H+ (R05068, EC 1.1.1.86). Catalysed by ketol-acid reductoisomerase: ilvC.
(9) (R)-2,3-Dihydroxy-3-methylpentanoate => (S)-3-Methyl-2-oxopentanoic acid. (R)-2,3-Dihydroxy-3-methylpentanoate <=> (S)-3-Methyl-2-oxopentanoic acid + H2O (R05070, EC 4.2.1.9). Catalysed by dihydroxy-acid dehydratase: ilvD2, ilvD1.
(10) (S)-3-Methyl-2-oxopentanoic acid => L-Isoleucine. L-Isoleucine + 2-Oxoglutarate <=> (S)-3-Methyl-2-oxopentanoic acid + L-Glutamate (R02199, EC 2.6.1.42). Catalysed by branched-chain amino acid aminotransferase: ilvE.

Leucine biosynthesis, 2-oxoisovalerate => 2-oxoisocaproate (module M00432, complete in this genome):
(1) 3-Methyl-2-oxobutanoic acid + Acetyl-CoA => alpha-Isopropylmalate. alpha-Isopropylmalate + CoA <=> Acetyl-CoA + 3-Methyl-2-oxobutanoic acid + H2O (R01213, EC 2.3.3.13). Catalysed by 2-isopropylmalate synthase: leuA2 (YIM_09705), leuA1 (YIM_02030).
(2) alpha-Isopropylmalate <=> (2R,3S)-3-Isopropylmalate. alpha-Isopropylmalate <=> 2-Isopropylmaleate + H2O (R03968, EC 4.2.1.33). Catalysed by 3-isopropylmalate/(R)-2-methylmalate dehydratase large subunit: leuC1 (YIM_10150), leuC2 (YIM_15765); 3-isopropylmalate/(R)-2-methylmalate dehydratase small subunit: leuD1 (YIM_10155), leuD2 (YIM_15760). Then: (2R,3S)-3-Isopropylmalate <=> 2-Isopropylmaleate + H2O (R04001, EC 4.2.1.33). Catalysed by 3-isopropylmalate/(R)-2-methylmalate dehydratase large subunit: leuC1, leuC2; 3-isopropylmalate/(R)-2-methylmalate dehydratase small subunit: leuD1, leuD2.
(3) (2R,3S)-3-Isopropylmalate => 4-Methyl-2-oxopentanoate. (2R,3S)-3-Isopropylmalate + NAD+ <=> (2S)-2-Isopropyl-3-oxosuccinate + NADH + H+ (R04426, EC 1.1.1.85). Catalysed by 3-isopropylmalate dehydrogenase: leuB (YIM_09700). Then: 4-Methyl-2-oxopentanoate + CO2 <=> (2S)-2-Isopropyl-3-oxosuccinate (R01652). Non-enzymatic.

Isoleucine biosynthesis, pyruvate => 2-oxobutanoate (module M00535, partly present):
(1) Pyruvate => (R)-2-Methylmalate. Reaction R07399. No gene is listed for this step.
(2) (R)-2-Methylmalate => 2-Methylmaleate. (R)-2-Methylmalate <=> 2-Methylmaleate + H2O (R03896, EC 4.2.1.35). Catalysed by 3-isopropylmalate/(R)-2-methylmalate dehydratase large subunit: leuC1, leuC2; 3-isopropylmalate/(R)-2-methylmalate dehydratase small subunit: leuD1, leuD2.
(3) 2-Methylmaleate => D-erythro-3-Methylmalate. 2-Methylmaleate + H2O <=> D-erythro-3-Methylmalate (R03898, EC 4.2.1.35). Catalysed by 3-isopropylmalate/(R)-2-methylmalate dehydratase large subunit: leuC1, leuC2; 3-isopropylmalate/(R)-2-methylmalate dehydratase small subunit: leuD1, leuD2.
(4) D-erythro-3-Methylmalate => 2-Oxobutanoate. 2-Oxobutanoate + CO2 + NADH + H+ <=> D-erythro-3-Methylmalate + NAD+ (R00994, EC 1.1.1.85). Catalysed by 3-isopropylmalate dehydrogenase: leuB.

Further reactions:
  L-Threonine => 2-Oxobutanoate. L-Threonine <=> 2-Oxobutanoate + Ammonia (R00996, EC 4.3.1.19). Catalysed by threonine dehydratase: psdht1 (YIM_17890), tdcB3 (YIM_05050), ilvA (YIM_09410), tdcB5 (YIM_13020), tdcB4 (YIM_08760), tdcB6 (YIM_23940).
  L-Leucine <=> 4-Methyl-2-oxopentanoate. L-Leucine + 2-Oxoglutarate <=> 4-Methyl-2-oxopentanoate + L-Glutamate (R01090, EC 2.6.1.42). Catalysed by branched-chain amino acid aminotransferase: ilvE.

Modules complete in this genome:
  Valine/isoleucine biosynthesis, pyruvate => valine / 2-oxobutanoate => isoleucine (M00019)
  Isoleucine biosynthesis, threonine => 2-oxobutanoate => isoleucine (M00570)
  Leucine biosynthesis, 2-oxoisovalerate => 2-oxoisocaproate (M00432)
